Organism: Rivibacter subsaxonicus. Proteins placed by automatic annotation (unreviewed entries).

Member: 4-hydroxybenzoate polyprenyltransferase (EC 2.5.1.39). Genes: ubiA (EV670_1526, A0A4Q7VW39)
  all-trans-octaprenyl diphosphate + 4-hydroxybenzoate = 4-hydroxy-3-(all-trans-octaprenyl)benzoate + diphosphate [RHEA:27782]
Member: 2-methoxy-6-polyprenyl-1,4-benzoquinol methylase (EC 2.1.1.201); demethylmenaquinone methyltransferase (EC 2.1.1.163). Genes: ubiE (EV670_0279, A0A4V2FUK1)
  a 2-methoxy-6-(all-trans-polyprenyl)benzene-1,4-diol + S-adenosyl-L-methionine = a 5-methoxy-2-methyl-3-(all-trans-polyprenyl)benzene-1,4-diol + S-adenosyl-L-homocysteine + H(+) [RHEA:28286]
  a 2-demethylmenaquinol + S-adenosyl-L-methionine = a menaquinol + S-adenosyl-L-homocysteine + H(+) [RHEA:42640]
Member: 3-demethylubiquinol 3-O-methyltransferase (EC 2.1.1.64); 2-polyprenyl-6-hydroxyphenol methylase (EC 2.1.1.222). Genes: ubiG (EV670_0682, A0A4Q7W0B9)
  a 3-demethylubiquinol + S-adenosyl-L-methionine = a ubiquinol + S-adenosyl-L-homocysteine + H(+) [RHEA:44380]
  a 3-(all-trans-polyprenyl)benzene-1,2-diol + S-adenosyl-L-methionine = a 2-methoxy-6-(all-trans-polyprenyl)phenol + S-adenosyl-L-homocysteine + H(+) [RHEA:31411]
Member: 3-demethoxyubiquinol 3-hydroxylase (EC 1.14.99.60). Genes: coq7 (EV670_0076, A0A4Q7VZR1)
  a 5-methoxy-2-methyl-3-(all-trans-polyprenyl)benzene-1,4-diol + AH2 + O2 = a 3-demethylubiquinol + A + H2O [RHEA:50908]
Other members. Genes: EV670_1340 (A0A4Q7VWD5), ubiB (EV670_0301, A0A4Q7W088)

Pathway: ubiquinone biosynthesis (cofactor biosynthesis) in Rivibacter subsaxonicus.
